glycine biosynthesis

Organism: Amaranthus hypochondriacus
Source: AhypochondriacusCyc enzyme list, placed on PMN pathways by enzyme name (computationally predicted pathway/genome database)

Identifier: GLYSYN2-PWY
Pathway class: Glycine Biosynthesis
Linked pathways: L-threonine -> L-threonine biosynthesis; L-serine -> L-serine biosynthesis I
Evidence in the reference record: computational

Summary (from the reference record of this pathway):
In plants, glycine can be generated from at least three routes. One involves serine hydroxymethyltransferase. Serine hydroxymethyltransferase catalyzes a reversible reaction, the interconversion of serine and glycine. The reaction equilibrium slightly favors glycine production. In leaves, during photorespiration when the high concentration of glycine is produced, the reaction is driven towards serine biosynthesis. In roots and other non-photorespiratory tissues, the enzyme more likely contributes to glycine biosynthesis. The Arabidopsis genome has at least five predicted serine hydroxymethyltransferase genes. Two of them have mitochondrial targeting signals, and the other three don't have any organelle targeting signals and probably cytosolic[PMID 10806255]. However, their molecular functions and in vivo roles remain to be characterized. Another route of glycine biosynthesis is via threonine aldolase, which converts threonine to glycine and acetaldehyde. There are two genes in Arabidopsis encoding functional threonine aldolase. Knock-out mutants of THA1 have a 50-fold buildup of threonine and a 50% decrease of glycine content in seedlings. Knock-out mutants of THA2 is lethal. The THA2 mutant can be rescued by overproduction of threonine deaminase, another route of threonine degradation, indicating that over-accumulation of threonine rather than the decrease of glycine causes the lethal phenotype. It also indicates that glycine production via the threonine aldolase route is not essential in Arabidopsis[PMID 17172352]. Glycine can also be produced from glyoxylate by glyoxylate aminotransferase. There are at least two distinct types of glyoxylate aminotransferase activities in plants. One has primarily serine:glyoxylate aminotransferase activity, the other exhibits primarily glutamate:glyoxylate aminotransferase activity. In Arabidopsis, a single gene, AGT1, encodes the former enzyme, whereas two genes AOAT1 (GGAT1) and AOAT2 (GGAT2) are responsible for the later enzyme activity. Mutations of AGT1 or AOAT1 indicate that both genes are important for photorespiration in the peroxisome[PMID 11309139, 12631323].

Reaction steps:
1. L-glutamate + glyoxylate <=> 2-oxoglutarate + glycine (EC 2.6.1.4; GLYCINE-AMINOTRANSFERASE-RXN)
   enzyme: glycine transaminase, encoded by AH004833, AH011020, AH004448
2. glyoxylate + L-serine <=> glycine + hydroxypyruvate (EC 2.6.1.45; SERINE-GLYOXYLATE-AMINOTRANSFERASE-RXN)
   enzyme: serine-glyoxylate aminotransferase, encoded by AH011020
3. L-threonine <=> glycine + acetaldehyde (EC 4.1.2.48, 4.1.2.5; THREONINE-ALDOLASE-RXN)
   enzyme: threonine aldolase, encoded by AH010748, AH010746, AH007881
4. L-serine + a tetrahydrofolate <=> glycine + a 5,10-methylenetetrahydrofolate + H2O (EC 2.1.2.1; GLYOHMETRANS-RXN)
   enzyme: 5,10-methylenetetrahydrofolate:glycine hydroxymethyltransferase, encoded by AH016108, AH005330, AH008928, AH006495, AH004313, AH004165, AH020574, AH003536

Genes (14): AH004833, AH011020, AH004448, AH010748, AH010746, AH007881, AH016108, AH005330, AH008928, AH006495, AH004313, AH004165, AH020574, AH003536
